3-phenylpropanoate degradation in Mycobacterium cookii

Class: Aromatic compound metabolism. Proteins placed by automatic annotation (unreviewed entries).

Member: 3-(3-hydroxy-phenyl)propanoic acid hydroxylase (EC 1.14.13.127). Genes: mhpA_2 (MCOO_24670, A0A7I7KYQ8)
  3-(3-hydroxyphenyl)propanoate + NADH + O2 + H(+) = 3-(2,3-dihydroxyphenyl)propanoate + NAD(+) + H2O [RHEA:24785]
  (2E)-3-(3-hydroxyphenyl)prop-2-enoate + NADH + O2 + H(+) = (2E)-3-(2,3-dihydroxyphenyl)prop-2-enoate + NAD(+) + H2O [RHEA:27846]
Member: 3-carboxyethylcatechol 2,3-dioxygenase (EC 1.13.11.16). Genes: mhpB (MCOO_24660, A0A7I7KY20)
  (2E)-3-(2,3-dihydroxyphenyl)prop-2-enoate + O2 = (2Z,4E,7E)-2-hydroxy-6-oxonona-2,4,7-trienedioate + H(+) [RHEA:25054]
  3-(2,3-dihydroxyphenyl)propanoate + O2 = (2Z,4E)-2-hydroxy-6-oxonona-2,4-dienedioate + H(+) [RHEA:23840]
